# Cell cycle organisation > cell cycle control > cyclin-dependent regulation > cyclin-dependent protein kinase complex

Organism: Gossypium hirsutum
Source: MapMan bin assignment (PLAZA 5.0)

Cell cycle organisation > cell cycle control > cyclin-dependent regulation > cyclin-dependent protein kinase complex > catalytic component CDKA (4):
- Gohir.A06G107900
- Gohir.A07G000800
- Gohir.D06G110000
- Gohir.D07G001200

Cell cycle organisation > cell cycle control > cyclin-dependent regulation > cyclin-dependent protein kinase complex > catalytic component CDKB (4):
Gohir.D01G086700, Gohir.A05G373500, Gohir.D04G042100, Gohir.A01G101600

Cell cycle organisation > cell cycle control > cyclin-dependent regulation > cyclin-dependent protein kinase complex > catalytic component CDKC (2):
Gohir.D08G168400, Gohir.A08G147200

Cell cycle organisation > cell cycle control > cyclin-dependent regulation > cyclin-dependent protein kinase complex > catalytic component CDKD (3):
Gohir.D09G171600 Gohir.A09G174500 Gohir.A09G051100

Cell cycle organisation > cell cycle control > cyclin-dependent regulation > cyclin-dependent protein kinase complex > catalytic component CDKE (4):
- Gohir.D09G184000
- Gohir.A09G189200
- Gohir.D13G011900
- Gohir.A13G011200

Cell cycle organisation > cell cycle control > cyclin-dependent regulation > cyclin-dependent protein kinase complex > catalytic component CDKF (4):
Gohir.A07G005100, Gohir.D05G026000, Gohir.D07G007000, Gohir.A05G024500

Cell cycle organisation > cell cycle control > cyclin-dependent regulation > cyclin-dependent protein kinase complex > catalytic component CDKG (8):
- Gohir.D02G151800
- Gohir.D04G181600
- Gohir.A07G052900
- Gohir.A03G128300
- Gohir.A03G128001
- Gohir.A12G188300
- Gohir.A04G138700
- Gohir.D07G057300

Cell cycle organisation > cell cycle control > cyclin-dependent regulation > cyclin-dependent protein kinase complex > scaffolding component CKS (5):
Gohir.A02G090001, Gohir.A05G085800, Gohir.A07G105200, Gohir.D05G087700, Gohir.D07G109300

Identifier: 13.1.1.2
Parent bin: Cell cycle organisation > cell cycle control > cyclin-dependent regulation
Child terms with annotated genes: Cell cycle organisation > cell cycle control > cyclin-dependent regulation > cyclin-dependent protein kinase complex > catalytic component CDKA (4); Cell cycle organisation > cell cycle control > cyclin-dependent regulation > cyclin-dependent protein kinase complex > catalytic component CDKB (4); Cell cycle organisation > cell cycle control > cyclin-dependent regulation > cyclin-dependent protein kinase complex > catalytic component CDKC (2); Cell cycle organisation > cell cycle control > cyclin-dependent regulation > cyclin-dependent protein kinase complex > catalytic component CDKD (3); Cell cycle organisation > cell cycle control > cyclin-dependent regulation > cyclin-dependent protein kinase complex > catalytic component CDKE (4); Cell cycle organisation > cell cycle control > cyclin-dependent regulation > cyclin-dependent protein kinase complex > catalytic component CDKF (4); Cell cycle organisation > cell cycle control > cyclin-dependent regulation > cyclin-dependent protein kinase complex > catalytic component CDKG (8); Cell cycle organisation > cell cycle control > cyclin-dependent regulation > cyclin-dependent protein kinase complex > scaffolding component CKS (5)
